IGLV7-43: predicted functional interactions
Reactome functional interaction network. Organism: Homo sapiens.

- IGLV7-43 has a predicted functional interaction (classifier score) with FCRL5 (1.00), IGHJ1 (0.91), IGHV1-18 (1.00), IGHV1-24 (1.00), IGHV1-3 (0.94), IGHV1-45 (0.94), IGHV1-58 (0.96), IGHV1-69D (0.97), IGHV2-26 (0.99), IGHV3-15 (1.00), IGHV3-20 (0.99), IGHV3-21 (1.00), IGHV3-43 (0.99), IGHV3-49 (1.00), IGHV3-64 (0.95), IGHV3-66 (0.99), IGHV3-72 (1.00), IGHV3-73 (0.98), IGHV3-74 (1.00), IGHV4-28 (1.00), IGHV4-31 (0.99), IGHV4-4 (0.97), IGHV4-61 (1.00), IGHV5-51 (1.00), IGHV6-1 (0.99), IGKV1-13 (0.92), IGKV1-27 (1.00), IGKV1-6 (1.00), IGKV1-8 (1.00), IGKV1-9 (1.00), IGKV1D-13 (0.89), IGKV1D-17 (0.92), IGKV1D-33 (0.96), IGKV1D-39 (0.98), IGKV1D-43 (0.91), IGKV1D-8 (0.99), IGKV2-24 (1.00), IGKV2-28 (0.98), IGKV2D-29 (0.98), IGKV3D-11 (0.99), IGKV3D-15 (1.00), IGKV3D-7 (0.89), IGKV6-21 (0.98), IGKV6D-21 (0.93), IGLV3-10 (0.96), IGLV3-9 (0.96), IGLV9-49 (0.96), LAX1 (0.91), TNFRSF17 (0.93).